One subsystem of EMBL GEMs Okibacterium fritillariae VKM Ac 2059, a genome-scale metabolic model of Okibacterium fritillariae VKM Ac 2059: 20 reactions and 21 genes.
The model file names no subsystems; reactions are grouped by the subsystem or pathway that their identifiers have in BiGG, VMH, KEGG or MetaCyc, so a group may be only a fragment of its pathway.

1. Adenylosuccinate synthase, EC 6.3.4.4
   L-Aspartate + GTP + IMP -> N6-(1,2-Dicarboxyethyl)-AMP + GDP + 2 H+ + Phosphate  (cytosol)
   Genes: WP_079728685.1

2. Adenylsuccinate lyase, EC 4.3.2.2
   N6-(1,2-Dicarboxyethyl)-AMP <-> AMP + Fumarate  (cytosol)
   Genes: WP_077054649.1

3. Adenylosuccinate lyase, EC 4.3.2.2
   (S)-2-[5-Amino-1-(5-phospho-D-ribosyl)imidazole-4-carboxamido]succinate <-> 5-Amino-1-(5-Phospho-D-ribosyl)imidazole-4-carboxamide + Fumarate  (cytosol)
   Genes: WP_077054649.1

4. Phosphoribosylaminoimidazolecarboxamide formyltransferase, EC 2.1.2.3
   10-Formyltetrahydrofolate + 5-Amino-1-(5-Phospho-D-ribosyl)imidazole-4-carboxamide <-> 5-Formamido-1-(5-phospho-D-ribosyl)imidazole-4-carboxamide + 5,6,7,8-Tetrahydrofolate  (cytosol)
   Genes: WP_079726989.1

5. IMP cyclohydrolase, EC 3.5.4.10
   H2O + IMP <-> 5-Formamido-1-(5-phospho-D-ribosyl)imidazole-4-carboxamide  (cytosol)
   Genes: WP_079726989.1

6. Phosphoribosylglycinamide formyltransferase, EC 2.1.2.2
   10-Formyltetrahydrofolate + N1-(5-Phospho-D-ribosyl)glycinamide <-> N2-Formyl-N1-(5-phospho-D-ribosyl)glycinamide + H+ + 5,6,7,8-Tetrahydrofolate  (cytosol)
   Genes: WP_079726988.1

7. Phosphoribosylformylglycinamidine synthase, EC 6.3.5.3
   ATP + N2-Formyl-N1-(5-phospho-D-ribosyl)glycinamide + L-Glutamine + H2O -> ADP + 2-(Formamido)-N1-(5-phospho-D-ribosyl)acetamidine + L-Glutamate + H+ + Phosphate  (cytosol)
   Genes: WP_079728667.1 and WP_079728675.1

8. Phosphoribosylaminoimidazole synthase, EC 6.3.3.1
   ATP + 2-(Formamido)-N1-(5-phospho-D-ribosyl)acetamidine -> ADP + 5-amino-1-(5-phospho-D-ribosyl)imidazole + 2 H+ + Phosphate  (cytosol)
   Genes: WP_079728559.1

9. Aspartate carbamoyltransferase, EC 2.1.3.2
   L-Aspartate + Carbamoyl phosphate -> N-Carbamoyl-L-aspartate + H+ + Phosphate  (cytosol)
   Genes: WP_079727563.1

10. Dihydroorotase, EC 3.5.2.3
   (S)-Dihydroorotate + H2O <-> N-Carbamoyl-L-aspartate + H+  (cytosol)
   Genes: WP_079727564.1

11. CTP synthase (glutamine), EC 6.3.4.2
   ATP + L-Glutamine + H2O + UTP -> ADP + CTP + L-Glutamate + 2 H+ + Phosphate  (cytosol)
   Genes: WP_079728006.1

12. Dihydoorotic acid dehydrogenase (quinone8)
   (S)-Dihydroorotate + Ubiquinone-8 -> Orotate + Ubiquinol-8  (cytosol)
   Genes: WP_079727679.1

13. Orotate phosphoribosyltransferase, EC 2.4.2.10
   Orotidine 5'-phosphate + Diphosphate <-> Orotate + 5-Phospho-alpha-D-ribose 1-diphosphate  (cytosol)
   Genes: WP_079728697.1

14. Glutamine phosphoribosyldiphosphate amidotransferase, EC 2.4.2.14
   L-Glutamine + H2O + 5-Phospho-alpha-D-ribose 1-diphosphate -> L-Glutamate + Diphosphate + 5-Phospho-beta-D-ribosylamine  (cytosol)
   Genes: WP_079728434.1 or WP_079728558.1

15. Phosphoribosylglycinamide synthase, EC 6.3.4.13
   ATP + Glycine + 5-Phospho-beta-D-ribosylamine <-> ADP + N1-(5-Phospho-D-ribosyl)glycinamide + H+ + Phosphate  (cytosol)
   Genes: WP_079728609.1

16. Dihydroorotic acid (menaquinone-8)
   (S)-Dihydroorotate + Menaquinone 8 -> Menaquinol 8 + Orotate  (cytosol)
   Genes: WP_079727679.1

17. IMP dehydrogenase, EC 1.1.1.205
   H2O + IMP + NAD+ -> H+ + NADH + Xanthosine 5'-phosphate  (cytosol)
   Genes: WP_079728091.1 or (WP_079728090.1 and WP_079728091.1 and WP_079728304.1)

18. GMP synthase, EC 6.3.5.2
   ATP + L-Glutamine + H2O + Xanthosine 5'-phosphate -> AMP + L-Glutamate + GMP + 2 H+ + Diphosphate  (cytosol)
   Genes: WP_079727909.1

19. Orotidine-5'-phosphate decarboxylase, EC 4.1.1.23
   H+ + Orotidine 5'-phosphate -> CO2 + UMP  (cytosol)
   Genes: WP_079727567.1

20. Phosphoribosylaminoimidazolesuccinocarboxamide synthase, EC 6.3.2.6
   5-amino-1-(5-phospho-D-ribosyl)imidazole-4-carboxylate + L-Aspartate + ATP -> (S)-2-[5-Amino-1-(5-phospho-D-ribosyl)imidazole-4-carboxamido]succinate + ADP + H+ + Phosphate  (cytosol)
   Genes: WP_079728636.1

Subsystem: Purine and Pyrimidine Biosynthesis